Organism: Streptomyces liliifuscus. Proteins placed by automatic annotation (unreviewed entries).

Sub-pathway: pyridoxal 5'-phosphate from pyridoxine 5'-phosphate
Step 1 of 1: pyridoxal 5'-phosphate synthase (EC 1.4.3.5). Genes: pdxH (JEQ17_20725, A0A7T7RHE2)
  pyridoxine 5'-phosphate + O2 = pyridoxal 5'-phosphate + H2O2 [RHEA:15149]
  pyridoxamine 5'-phosphate + O2 + H2O = pyridoxal 5'-phosphate + H2O2 + NH4(+) [RHEA:15817]

Pathway: pyridoxal 5'-phosphate salvage (cofactor metabolism) in Streptomyces liliifuscus.
